Pathway: Sphingolipid metabolism - Natranaeroarchaeum sulfidigenes
KEGG pathway hara00600
Organism: Natranaeroarchaeum sulfidigenes (Prokaryotes > Archaea > Methanobacteriota > Natranaeroarchaeum)
Projected from a reference pathway through KEGG orthologs, so not all of it need apply to this organism.
Class: Metabolism > Lipid metabolism

Reactions
- Digalactosylceramide => Galactosylceramide. Digalactosylceramide + H2O <=> Galactosylceramide + D-Galactose (R04019, EC 3.2.1.22). Catalysed by alpha-galactosidase: celF (AArcS_2086).
- alpha-D-Galactosyl-(1->4)-beta-D-galactosyl-(1->4)-beta-D-glucosyl-(1<->1)-ceramide => Lactosylceramide. alpha-D-Galactosyl-(1->4)-beta-D-galactosyl-(1->4)-beta-D-glucosyl-(1<->1)-ceramide + H2O <=> D-Galactose + Lactosylceramide (R03618, EC 3.2.1.22). Catalysed by alpha-galactosidase: celF.
